Organism: Caenorhabditis remanei. Proteins placed by automatic annotation (unreviewed entries).

Sub-pathway: acetoacetate from (S)-3-hydroxy-3-methylglutaryl-CoA
Step 1 of 1: hydroxymethylglutaryl-CoA lyase (EC 4.1.3.4). Genes: CRE_03902 (E3LXR0), FL82_07754 (A0A261ARE9)
  (3S)-3-hydroxy-3-methylglutaryl-CoA = acetoacetate + acetyl-CoA [RHEA:24404]

Pathway: (S)-3-hydroxy-3-methylglutaryl-CoA degradation (metabolic intermediate metabolism) in Caenorhabditis remanei.
